One subsystem of EMBL GEMs Legionella spiritensis Mt St Helens 9, a genome-scale metabolic model of Legionella spiritensis Mt St Helens 9: 51 reactions and 40 genes.
The model file names no subsystems; reactions are grouped by the subsystem or pathway that their identifiers have in BiGG, VMH, KEGG or MetaCyc, so a group may be only a fragment of its pathway.

1. S-Propane-1,2-diol facilitated transport
   (S)-Propane-1,2-diol [extracellular space] ⇌ (S)-Propane-1,2-diol [cytosol]

2. Lacaldehyde reductase (S-propane-1,2-diol forming), EC 1.1.1.77
   H+ + L-Lactaldehyde + NADH ⇌ (S)-Propane-1,2-diol + NAD+  (cytosol)
   Genes: WP_058484672.1

3. 3-(3-hydroxy-phenyl)propionate hydroxylase, EC 1.14.13.127
   3-(3-hydroxy-phenyl)propionate + H+ + NADH + O2 → 3-(2,3-Dihydroxyphenyl)propanoate + H2O + NAD+  (cytosol)
   Genes: WP_058483634.1

4. 2,3-dihydroxypheylpropionate 1,2-dioxygenase, EC 1.13.11.16
   3-(2,3-Dihydroxyphenyl)propanoate + O2 → H+ + 2-Hydroxy-6-oxonona-2,4-diene-1,9-dioate  (cytosol)

5. 2-hydroxy-6-ketonona-2,4-dienedioic acid hydrolase, EC 3.7.1.14
   H2O + 2-Hydroxy-6-oxonona-2,4-diene-1,9-dioate → H+ + 2-Oxopent-4-enoate + Succinate  (cytosol)

6. 2-oxopent-4-enoate hydratase, EC 4.2.1.80
   H2O + 2-Oxopent-4-enoate → 4-Hydroxy-2-oxopentanoate  (cytosol)

7. 4-hydroxy-2-oxopentanoate aldolase, EC 4.1.3.39
   4-Hydroxy-2-oxopentanoate → Acetaldehyde + Pyruvate  (cytosol)
   Genes: WP_058484426.1

8. Aldehyde dehydrogenase (acetaldehyde, NAD), EC 1.2.1.5
   Acetaldehyde + H2O + NAD+ → Acetate + 2 H+ + NADH  (cytosol)
   Genes: WP_058483544.1 or WP_058484300.1

9. Methylisocitrate lyase, EC 4.1.3.30
   Methylisocitrate ⇌ Pyruvate + Succinate  (cytosol)
   Genes: WP_058484318.1

10. 5-dehydro-D-gluconate reductase, EC 1.1.1.69
   5-Dehydro-D-gluconate + H+ + NADPH ⇌ D-Gluconate + NADP+  (cytosol)
   Genes: WP_058483221.1

11. Arabinose-5-phosphate isomerase, EC 5.3.1.13
   D-Ribulose 5-phosphate ⇌ D-Arabinose 5-phosphate  (cytosol)
   Genes: WP_058482188.1

12. N-acetylmuramate 6-phosphate hydrolase, EC 4.2.1.126
   N-acetylmuramate 6-phosphate + H2O → N-Acetyl-D-glucosamine 6-phosphate + D-Lactate  (cytosol)

13. Alcohol dehydrogenase (methanol), EC 1.1.1.244
   Methanol + NAD+ ⇌ Formaldehyde + H+ + NADH  (cytosol)

14. Alcohol dehydrogenase (glycerol), EC 1.1.1.72
   D-Glyceraldehyde + H+ + NADH ⇌ Glycerol + NAD+  (cytosol)
   Genes: WP_058484672.1

15. Glycerol kinase, EC 2.7.1.30
   ATP + Glycerol → ADP + Glycerol 3-phosphate + H+  (cytosol)
   Genes: WP_058483403.1

16. Glycerol-3-phosphate dehydrogenase (NADP), EC 1.1.1.94
   Glycerol 3-phosphate + NADP+ ⇌ Dihydroxyacetone phosphate + H+ + NADPH  (cytosol)
   Genes: WP_058483232.1

17. Alcohol dehydrogenase (butanol), EC 1.1.1, 1.1.1.-
   NAD+ + Butanol ⇌ Butanal + H+ + NADH  (cytosol)
   Genes: WP_058484672.1

18. Aldehyde dehydrogenase (butanal, NAD)
   Butanal + H2O + NAD+ → Butyrate (n-C4:0) + 2 H+ + NADH  (cytosol)
   Genes: WP_058484300.1

19. Allantoate amidohydrolase, EC 3.5.3.9
   Allantoate + 2 H+ + 2 H2O → CO2 + 2 Ammonium + (-)-Ureidoglycolate  (cytosol)

20. L-fucose isomerase, EC 5.3.1.3
   D Arabinose ⇌ D-Ribulose  (cytosol)
   Genes: WP_058482400.1

21. 3,5-cyclic-nucleotide phosphodiesterase
   H2O + Cyclic diguanosine monophosphate → H+ + 5-Phosphoguanylyl(3->5)guanosine  (cytosol)
   Genes: WP_058482945.1 or WP_058483622.1 or WP_058483873.1 or WP_058484006.1 or WP_058484377.1 or WP_058484605.1 or WP_082642827.1

22. Cytidine hydrolase, EC 3.2.2.8
   Cytidine + H2O → Cytosine + D-Ribose  (cytosol)
   Genes: WP_058482948.1

23. Ribokinase, EC 2.7.1.15
   ATP + D-Ribose → ADP + H+ + Alpha-D-Ribose 5-phosphate  (cytosol)

24. Phosphopentomutase, EC 5.4.2, 5.4.2.2, 5.4.2.7
   Alpha-D-Ribose 1-phosphate ⇌ Alpha-D-Ribose 5-phosphate  (cytosol)
   Genes: WP_058482677.1

25. Fatty acid oxidation (Butanoyl-CoA )
   Butanoyl-CoA + FAD + H2O + NAD+ → Acetoacetyl-CoA + FADH2 + H+ + NADH  (cytosol)
   Genes: WP_058482895.1 and WP_058483372.1

26. Beta-fructofuranosidase, EC 3.2.1.26
   H2O + Sucrose 6-phosphate → D-Fructose + D-Glucose 6-phosphate  (cytosol)

27. Xylose isomerase, EC 5.3.1.5
   D-Glucose ⇌ D-Fructose  (cytosol)

28. Glycerol-2-phosphate phosphatase, EC 3.1.3.19
   Glycerol 2-phosphate + H2O → Glycerol + Phosphate  (cytosol)
   Genes: WP_058482436.1

29. Galactokinase, EC 2.7.1.6
   ATP + D-Galactose ⇌ ADP + Alpha-D-Galactose 1-phosphate + H+  (cytosol)

30. UDPglucose--hexose-1-phosphate uridylyltransferase, EC 2.7.7.12
   Alpha-D-Galactose 1-phosphate + UDPglucose ⇌ D-Glucose 1-phosphate + UDPgalactose  (cytosol)

31. UDPglucose 4-epimerase, EC 5.1.3.2
   UDPglucose ⇌ UDPgalactose  (cytosol)
   Genes: WP_058483449.1 or WP_058483764.1 or WP_058483788.1

32. Aldose-1-epimerase, EC 5.1.3.3
   Beta D-Galactose → D-Galactose  (periplasm)
   Genes: WP_058483365.1

33. 3-hydroxyadipyl-CoA dehydrogenase (NAD+), EC 1.1.1.35
   (3S)-3-Hydroxyadipyl-CoA + NAD+ ⇌ H+ + NADH + 3-Oxoadipyl-CoA  (cytosol)

34. Hexokinase (D-mannose:ATP), EC 2.7.1.7
   ATP + D-Mannose → ADP + H+ + D-Mannose 6-phosphate  (cytosol)

35. Mannose-6-phosphate isomerase, EC 5.3.1.8
   D-Mannose 6-phosphate ⇌ D-Fructose 6-phosphate  (cytosol)

36. Phosphomannomutase, EC 5.4.2.8
   D-Mannose 1-phosphate ⇌ D-Mannose 6-phosphate  (cytosol)
   Genes: WP_058484432.1

37. Ketoinositol reductase
   Myo-Inositol + NADP+ ⇌ H+ + NADPH + 2-Inosose  (cytosol)
   Genes: WP_058483646.1

38. Lactaldehyde dehydrogenase, EC 1.2.1.22
   H2O + L-Lactaldehyde + NAD+ → 2 H+ + L-Lactate + NADH  (cytosol)
   Genes: WP_058484300.1

39. Phosphoglycolate phosphatase, EC 3.1.3.18
   2-Phosphoglycolate + H2O → Glycolate + Phosphate  (cytosol)
   Genes: WP_058483234.1

40. Glycolate oxidase
   Glycolate + Menaquinone 8 → Glyoxylate + Menaquinol 8  (cytosol)

41. Phosphopentomutase 2 (deoxyribose), EC 5.4.2.7
   2-Deoxy-D-ribose 1-phosphate ⇌ 2-Deoxy-D-ribose 5-phosphate  (cytosol)
   Genes: WP_058482677.1

42. Deoxyribose-phosphate aldolase, EC 4.1.2.4
   2-Deoxy-D-ribose 5-phosphate → Acetaldehyde + Glyceraldehyde 3-phosphate  (cytosol)
   Genes: WP_058483419.1

43. Alpha,alpha-trehalase, EC 3.2.1.28
   H2O + Trehalose → 2 D-Glucose  (cytosol)
   Genes: WP_082642851.1

44. Uridine hydrolase, EC 3.2.2.3
   H2O + Uridine → D-Ribose + Uracil  (cytosol)
   Genes: WP_058482948.1

45. 4-methyl-2-oxopentaoate dehydrogenase (ferredoxin)
   4-Methyl-2-oxopentanoate + CoA + Ferredoxin (oxidized form 4:2) ⇌ CO2 + H+ + Isovaleryl-CoA + Ferredoxin (reduced form 4:2)  (cytosol)

46. Acetate-CoA ligase (ADP-forming), EC 6.2.1.13
   ATP + CoA + Propionate (n-C3:0) → ADP + Phosphate + Propanoyl-CoA  (cytosol)
   Genes: WP_058483992.1

47. 2-methylcitrate synthase, EC 2.3.3.5
   H2O + Oxaloacetate + Propanoyl-CoA → 2-Methylcitrate + CoA + H+  (cytosol)
   Genes: WP_058484319.1

48. 2-methylcitrate dehydratase, EC 4.2.1.79
   2-Methylcitrate → Cis-2-Methylaconitate + H2O  (cytosol)
   Genes: WP_058484320.1

49. 2-methylisocitrate dehydratase, EC 4.2.1.99
   Cis-2-Methylaconitate + H2O ⇌ Methylisocitrate  (cytosol)
   Genes: WP_058482727.1 or WP_058484462.1

50. Phosphate acetyltransferase, EC 2.3.1.8
   Phosphate + Propanoyl-CoA → CoA + Propanoyl phosphate  (cytosol)
   Genes: WP_058484315.1

51. Propionate kinase, EC 2.7.2.15
   ADP + Propanoyl phosphate ⇌ ATP + Propionate (n-C3:0)  (cytosol)
   Genes: WP_082642756.1 or WP_082642825.1

Genes: WP_058483634.1, WP_058483221.1, WP_058482188.1, WP_058483992.1, WP_058484672.1, WP_058483544.1, WP_058484300.1, WP_058482400.1, WP_058482945.1, WP_058483622.1, WP_058483873.1, WP_058484006.1, WP_058484377.1, WP_058484605.1, WP_082642827.1, WP_058482948.1, WP_058483419.1, WP_058482895.1, WP_058483372.1, WP_058482436.1, WP_058483232.1, WP_058483365.1, WP_058483403.1, WP_058484426.1, WP_058483646.1, WP_058484320.1, WP_058484318.1, WP_058484319.1, WP_058482727.1, WP_058484462.1, WP_058483234.1, WP_058484432.1, WP_082642756.1, WP_082642825.1, WP_058482677.1, WP_058484315.1, WP_082642851.1, WP_058483449.1, WP_058483764.1, WP_058483788.1

Subsystem: Alternate Carbon Metabolism